MapMan bin: Protein homeostasis > ubiquitin-proteasome system > N-degron pathways > Pro/N-degron pathway > GID ubiquitination complex > component GID8
Species: Chlamydomonas reinhardtii
Database: MapMan bin assignment (PLAZA 5.0)
Identifier: 19.2.1.3.1.8
Parent bin: Protein homeostasis > ubiquitin-proteasome system > N-degron pathways > Pro/N-degron pathway > GID ubiquitination complex

Genes assigned to this bin (1):
- CHLRE_01g029050v5 (uncharacterized protein)
